# miR-149-5p (seed CUGGCUC)

Organism: Mus musculus
Source: TargetScanHuman 8.0
Method: default predictions from seed matches in 3' UTRs; a lower score predicts stronger repression; sites lie in this species' sequence aligned to the human 3' UTR, and genes are matched by the human symbol

Members: mmu-miR-149-5p UCUGGCUCCGUGUCUUCACUCCC

Cumulative weighted context++ score -0.4 or lower (41):
Hnrnpa1, Get1, Ephb3, Rims4, Marcksl1, Rap1a, Ddi2, Mcrs1, Srrd, Kmt2d, Rap2b, Kcnk5, Cnih4, Rab3il1, Tirap, KIAA0087, Sncb, Pea15a, Sh3gl3, Phlpp2, C15orf39, Mob3b, Zbtb2, Syt2, Fbxl16,
Cct3, Bbs4, Csnk1g1, C12orf76, Ncald, Crtc2, Scfd1, Rnps1, Cyb5r1, Hoxd4, Rsbn1l, Rnf24, Nr6a1, Haus5, Aif1, Elp5

Score from -0.4 to -0.2 (116):
Acer3 Adcyap1r1 Amotl2 Ankrd10 Ankrd52 Ap3s2 Appl2 Arc Arhgap19 Arhgef39 Arpc4 Asb4 Atp2a2 ATP5J2-PTCD1 Bbc3 Bcl2l11 Bcl2l2 Brpf3 C15orf32 C15orf38-AP3S2 C1orf177 Cbfa2t2 Ccdc180 Cdk17 Clcf1
Clcn6 Cnnm1 Crebl2 Dclre1b Dmrta2 DNAH10OS Dnm3 Dusp16 Ext1 Fasl Fermt1 Gfi1 Gramd2a Grpel2 Iffo2 Igf2bp1 Igfn1 Ints3 Iqsec2 Kat7 Kcnj10 Kcnn3 Klf10 Klf8 Klhl3
Lmbr1l Lsm14b Ltbp4 Luc7l3 Mgrn1 Msi1 Nfatc2ip Notum Nxf1 Oxsr1 Pak3 Pde4b Per2 Pggt1b Phf20 Phldb1 Phospho1 Pip4k2b Pkdcc Plag1 Plekha6 Plekha8 Plpp3 Poldip2 Polr3h
Pou2f2 Prim2 Ptcd1 Rab3b Rap1b Rasl10b Rhobtb2 Rnf11 Rnf2 Sack1f Scn1b Sf1 Shroom2 Slc6a12 Slc6a8 Slco3a1 Sncaip Sptbn2 Src Stard3 Stx6 Syt7 Tbc1d22b Tcf12 Tex261
Tmem135 Tmem65 Tnfrsf19 Tnks Top1 Trim55 Tspan14 Ube2l6 Ubox5 Ubtd2 Ubtf Vps9d1 Ywhaz Zbtb4 Zfp335 ZNF449

Score weaker than -0.2, or not scored (191):
Abat, Abcb8, Abhd4, AC012215.1, AC027763.2, Acacb, Add1, Adgrb1, Adgrb2, Ago1, Ahcyl2, Aldh1a2, Angel1, Apba1, ARHGAP19-SLIT1, Atf6, Atp8b2, Aurka, Avl9, Axl, B3gat1, Bahd1, Baiap2l1, Bcas3, Bcl2l13,
Bmp2k, Cacna1i, Cbl, Ccdc6, Ccdc97, Ccnt1, Cd47, Cd72, Cdk6, Cfap263, Chmp7, Clcn5, Clpp, Cluh, Cntnap2, Col22a1, Creb3l2, Crtc3, Ctif, Cyb561d1, Cyb5b, Dbp, Dcps, Dlg4, Eif4b,
Eif5, Eloa, Enc1, Epb41l1, Ercc1, Erp44, Exoc5, Faf1, Fam149b, Fbxo41, Fchsd1, Fgfr1, Flnb, Fmnl3, Fmo2, Frmpd4, Fzd5, Gabre, Gabrq, Ggcx, Git1, Gmppa, Heyl, Hipk2, Hmox2,
Hps3, Hpx, Hspb6, Igfbp5, Ipo9, Jakmip2, Kctd10, KIAA0408, Kif2a, Kif5a, Klf7, Kpna4, Kremen2, Lhpp, Lox, Lrp10, M6pr, Mafa, Map4k5, Mcat, Mlec, Msrb3, Myh9, Myo10, Ncdn,
Ncor1, Ndst1, Nectin1, Nfib, Nfix, Nherf1, Nlrc5, Nlrp1a, Nnat, Nova2, Nrp2, Nup98, Nxn, Nxph3, Pcdh1, Pcdh19, Pde1b, Pdgfc, Pdgfra, Pgf, Phactr4, Phc1, Phf7, Pigv, Pim2,
Plcg1, Pnpo, Polr3a, Ppp1r12b, Prkaca, Ptgis, Purb, Pxk, Qtman, R3hdm4, Rad23a, Rad51d, RBM23, Rbm3, Rbms1, Rce1, Reps2, Rpl28, Rwdd1, Samd1, Scel, Scn1a, Sema4g, Septin7, Setd7,
Sh3pxd2a, Shmt1, Skp1, Slc16a10, Slc2a8, Slc8a1, Smad2, Sntb2, Snx33, Socs6, Spats2, Spred3, Spry3, Srpk1, Stx17, Stx3, Tbck, Tbl1x, Tfg, Tmem184b, Tmem245, Tmem41a, Tnpo1, Tnrc18, TP63,
Tprg1, Trabd2b, Trim24, Triobp, Trpv2, Ubfd1, Unc5d, Uqcc1, Vldlr, Vti1b, Wdr7, Wiz, Zbtb3, Zfp24, Zfp704, Zmiz2
